Phenylalanine metabolism in Henningerozyma blattae
Subsystem of ecModel_batch_improved (Yeast-Species-GEMs, ec_Tetrapisispora_blattae_GEM), a genome-scale metabolic model of Henningerozyma blattae. It holds 23 reactions and 8 genes.

- 3-aminopropanal + H2O + NAD -> beta-alanine + 2 H+ + NADH in the cytoplasm. aldehyde dehydrogenase (3-aminopropanal, NAD) (EC 1.2.1.3), encoded by I2H8M2_TETBL.
- acetaldehyde + H2O + NAD -> acetate + H+ + NADH in the cytoplasm. acetaldehyde dehydrogenase (EC 1.2.1.3), encoded by I2H8M2_TETBL or I2H5S2_TETBL.
- 2-oxoadipic acid + L-glutamate -> 2-oxoglutarate + L-2-aminoadipate in the cytoplasm. 2-aminoadipate transaminase (EC 2.6.1.39, 2.6.1.57, 2.6.1.7), encoded by I2GZS2_TETBL.
- 2-oxoglutarate + L-2-aminoadipate -> 2-oxoadipic acid + L-glutamate in the cytoplasm. 2-aminoadipate transaminase (reversible) (EC 2.6.1.39, 2.6.1.57, 2.6.1.7), encoded by I2GZS2_TETBL.
- L-glutamate + oxaloacetate -> pmet_r_0216_REV in the cytoplasm. aspartate transaminase (reversible) (arm), encoded by I2H048_TETBL or I2H8S6_TETBL.
- 4.8393e-07 prot_I2H048 + pmet_r_0216_REV -> 2-oxoglutarate + L-aspartate in the cytoplasm. aspartate transaminase (reversible) (No1), encoded by I2H048_TETBL.
- 2-oxoglutarate + L-aspartate -> pmet_r_0216 in the cytoplasm. aspartate transaminase (arm), encoded by I2H048_TETBL or I2H8S6_TETBL.
- pmet_r_0216 + 8.6266e-07 prot_I2H048 -> L-glutamate + oxaloacetate in the cytoplasm. aspartate transaminase (No1), encoded by I2H048_TETBL.
- pmet_r_0216 + 8.6266e-07 prot_I2H8S6 -> L-glutamate + oxaloacetate in the cytoplasm. aspartate transaminase (No2), encoded by I2H8S6_TETBL.
- 2-oxoglutarate + erythro-4-hydroxy-L-glutamic acid + 8.6266e-07 prot_I2H048 -> 4-hydroxy-2-oxoglutarate + L-glutamate in the cytoplasm. L-erythro-4-hydroxyglutamate:2-oxoglutarate aminotransferase (No1), encoded by I2H048_TETBL.
- 4.8393e-07 prot_I2H8S6 + pmet_r_0216_REV -> 2-oxoglutarate + L-aspartate in the cytoplasm. aspartate transaminase (reversible) (No2), encoded by I2H8S6_TETBL.
- H+ + keto-phenylpyruvate -> CO2 + phenylacetaldehyde in the cytoplasm. phenylpyruvate decarboxylase (EC 4.1.1.43), encoded by I2GVB4_TETBL or I2GWD2_TETBL.
- L-phenylalanine + pyruvate -> keto-phenylpyruvate + L-alanine in the cytoplasm. phenylalanine transaminase (EC 2.6.1.57, 2.6.1.7), encoded by I2GXU0_TETBL.
- keto-phenylpyruvate + L-tryptophan -> indole-3-pyruvate + L-phenylalanine in the cytoplasm. tryptophan transaminase (EC 2.6.1.57, 2.6.1.7), encoded by I2GXU0_TETBL.
- keto-phenylpyruvate + L-alanine -> L-phenylalanine + pyruvate in the cytoplasm. phenylalanine transaminase (reversible) (EC 2.6.1.57, 2.6.1.7), encoded by I2GXU0_TETBL.
- L-tyrosine + pyruvate -> 3-(4-hydroxyphenyl)pyruvate + L-alanine in the cytoplasm. tyrosine transaminase (reversible) (EC 2.6.1.57, 2.6.1.7), encoded by I2GXU0_TETBL.
- 3-(4-hydroxyphenyl)pyruvate + L-alanine -> L-tyrosine + pyruvate in the cytoplasm. tyrosine transaminase (EC 2.6.1.57, 2.6.1.7), encoded by I2GXU0_TETBL.
- L-glutamate [mitochondrion] + oxaloacetate [mitochondrion] + 4.8393e-07 prot_I2H8S6 [cytoplasm] -> 2-oxoglutarate [mitochondrion] + L-aspartate [mitochondrion]. aspartate transaminase (No1), encoded by I2H8S6_TETBL.
- 2-oxoglutarate [mitochondrion] + erythro-4-hydroxy-L-glutamic acid [mitochondrion] + 8.6266e-07 prot_I2H8S6 [cytoplasm] -> 4-hydroxy-2-oxoglutarate [mitochondrion] + L-glutamate [mitochondrion]. L-erythro-4-hydroxyglutamate:2-oxoglutarate aminotransferase (No1), encoded by I2H8S6_TETBL.
- 2-oxoglutarate [peroxisome] + L-aspartate [peroxisome] + 8.6266e-07 prot_I2H048 [cytoplasm] -> L-glutamate [peroxisome] + oxaloacetate [peroxisome]. aspartate transaminase (No1), encoded by I2H048_TETBL.
- 3-(4-hydroxyphenyl)pyruvate [peroxisome] + L-glutamate [peroxisome] + 1.9841e-05 prot_I2H048 [cytoplasm] -> 2-oxoglutarate [peroxisome] + L-tyrosine [peroxisome]. tyrosine transaminase (No1), encoded by I2H048_TETBL.
- 2-oxoglutarate [peroxisome] + erythro-4-hydroxy-L-glutamic acid [peroxisome] + 8.6266e-07 prot_I2H048 [cytoplasm] -> 4-hydroxy-2-oxoglutarate [peroxisome] + L-glutamate [peroxisome]. L-erythro-4-hydroxyglutamate:2-oxoglutarate aminotransferase (No1), encoded by I2H048_TETBL.
- L-glutamate [peroxisome] + oxaloacetate [peroxisome] + 4.8393e-07 prot_I2H048 [cytoplasm] -> 2-oxoglutarate [peroxisome] + L-aspartate [peroxisome]. aspartate transaminase (reversible) (No1), encoded by I2H048_TETBL.